Campylobacter coli R7B144
=========================

Carbohydrate-active enzymes of this genome, by CAZy family (locus or protein name [GenBank protein]).
Taxonomy ID: 195
Lineage: cellular organisms; Bacteria; Pseudomonadati; Campylobacterota; Epsilonproteobacteria; Campylobacterales; Campylobacteraceae; Campylobacter
Glycoside Hydrolases (GH) in 4 proteins; GlycosylTransferases (GT) in 23 proteins; Carbohydrate Esterases (CE) in 1 proteins; Carbohydrate-Binding Modules (CBM) in 2 proteins

GH23
  HXP31_03880 [QLD94541.1]
GH23+CBM50
  HXP31_03065 [QLD93467.1]
GH24
  HXP31_04905 [QLD93780.1]
GH73
  HXP31_07630 [QLD94279.1]
GT2
  HXP31_05820 [QLD93945.1]
  HXP31_05715 [QLD93924.1]
  HXP31_05785 [QLD93938.1]
  HXP31_07195 [QLD94198.1]
  HXP31_05790 [QLD93939.1]
  HXP31_05755 [QLD93932.1]
GT2+GT2
  HXP31_05750 [QLD93931.1]
GT4
  HXP31_05700 (PglA) [QLD93921.1]
  HXP31_05720 [QLD93925.1]
  HXP31_05710 [QLD93923.1]
GT9
  HXP31_05740 (WaaC) [QLD93929.1]
  HXP31_05825 (WaaF) [QLD93946.1]
GT19
  HXP31_01280 [QLD93137.1]
GT28
  HXP31_05255 (MurG) [QLD93838.1]
GT30
  HXP31_03295 (WaaA) [QLD93509.1]
GT32
  HXP31_05760 [QLD93933.1]
GT51
  HXP31_02490 [QLD93359.1]
  HXP31_08015 (PbpC) [QLD94350.1]
GT66
  HXP31_05705 [QLD93922.1]
GT107+GT107
  HXP31_07150 [QLD94190.1]
GT119
  HXP31_02745 [QLD93404.1]
  HXP31_05250 (FtsW) [QLD93837.1]
GTnc
  HXP31_06715 (PseG) [QLD94112.1]
CE11
  HXP31_08385 [QLD94420.1]
CBM47
  HXP31_07190 [QLD94197.1]